A KEGG organism pathway
Organism: Thermoleptolyngbya oregonensis (Prokaryotes > Bacteria > Cyanobacteriota > Thermoleptolyngbya)
Projected from a reference pathway through KEGG orthologs, so not all of it need apply to this organism.

Reaction sequence 1
Step 1: L-Glutamate => L-Glutamyl 5-phosphate. ATP + L-Glutamate <=> ADP + L-Glutamyl 5-phosphate (R00239, EC 2.7.2.11). Catalysed by glutamate 5-kinase: proB (HNI00_08735).
Step 2: L-Glutamyl 5-phosphate => L-Glutamate 5-semialdehyde. L-Glutamate 5-semialdehyde + Orthophosphate + NADP+ <=> L-Glutamyl 5-phosphate + NADPH + H+ (R03313, EC 1.2.1.41). Catalysed by glutamate-5-semialdehyde dehydrogenase: HNI00_14845, HNI00_21410.
Step 3: L-Glutamate 5-semialdehyde <=> (S)-1-Pyrroline-5-carboxylate. L-Glutamate 5-semialdehyde <=> (S)-1-Pyrroline-5-carboxylate + H2O (R03314). Non-enzymatic.
Step 4: (S)-1-Pyrroline-5-carboxylate <=> L-Proline. L-Proline + NADP+ <=> (S)-1-Pyrroline-5-carboxylate + NADPH + H+ (R01251, EC 1.5.1.2). Catalysed by pyrroline-5-carboxylate reductase: proC (HNI00_05390).

Reaction sequence 2
Step 1: L-Proline => (S)-1-Pyrroline-5-carboxylate. L-Proline + Quinone <=> (S)-1-Pyrroline-5-carboxylate + Hydroquinone (R01253, EC 1.5.5.2). Catalysed by RHH-type transcriptional regulator, proline utilization regulon repressor / proline dehydrogenase / delta 1-pyrroline-5-carboxylate dehydrogenase: pruA (HNI00_21535).
Step 2: (S)-1-Pyrroline-5-carboxylate <=> L-Glutamate 5-semialdehyde. L-Glutamate 5-semialdehyde <=> (S)-1-Pyrroline-5-carboxylate + H2O (R03314). Non-enzymatic.
Step 3: L-Glutamate 5-semialdehyde => L-Glutamate. L-Glutamate 5-semialdehyde + NADP+ + H2O <=> L-Glutamate + NADPH + H+ (R13148, EC 1.2.1.88). Catalysed by RHH-type transcriptional regulator, proline utilization regulon repressor / proline dehydrogenase / delta 1-pyrroline-5-carboxylate dehydrogenase: pruA.

Reaction sequence 3 (genes listed for only part of it)
Step 1: L-Arginine => Agmatine. L-Arginine <=> Agmatine + CO2 (R00566, EC 4.1.1.19). Catalysed by arginine decarboxylase: speA (HNI00_09725).
Step 2: Agmatine => Putrescine. Agmatine + H2O <=> Putrescine + Urea (R01157, EC 3.5.3.11). Catalysed by agmatinase: speB (HNI00_13290), HNI00_20290.
Step 3: New starting compound: S-Adenosyl-L-methionine => S-Adenosylmethioninamine. Reaction R00178. No gene is listed for this step.
Step 4: S-Adenosylmethioninamine + Putrescine => Spermidine. Reaction R01920. No gene is listed for this step.

Further reactions
* N-Acetylputrescine => N4-Acetylaminobutanal. N-Acetylputrescine + H2O + Oxygen <=> N4-Acetylaminobutanal + Ammonia + Hydrogen peroxide (R04025, EC 1.4.3.4). Catalysed by monoamine oxidase: HNI00_10005.
* (S)-1-Pyrroline-5-carboxylate <=> L-Proline. L-Proline + NAD+ <=> (S)-1-Pyrroline-5-carboxylate + NADH + H+ (R01248, EC 1.5.1.2). Catalysed by pyrroline-5-carboxylate reductase: proC.
* L-Arginine => L-Ornithine. L-Arginine + 2 H2O <=> L-Ornithine + CO2 + 2 Ammonia (R13308, EC 3.5.3.27). Catalysed by arginine dihydrolase / ornithine cyclodeaminase: HNI00_13090.
* 4-Guanidinobutanamide => 4-Guanidinobutanoate. 4-Guanidinobutanamide + H2O <=> 4-Guanidinobutanoate + Ammonia (R03180, EC 3.5.1.4). Catalysed by amidase: HNI00_21295.
* N1-(3-Aminopropyl)agmatine => Urea + Spermidine. N1-(3-Aminopropyl)agmatine + H2O <=> Spermidine + Urea (R10347, EC 3.5.3.24). Catalysed by N1-aminopropylagmatine ureohydrolase: speB (HNI00_00625).
* Creatinine <=> Creatine. Creatinine + H2O <=> Creatine (R01884, EC 3.5.2.10). Catalysed by creatinine amidohydrolase: HNI00_06855.
* Creatinine => N-Methylhydantoin. Creatinine + H2O <=> N-Methylhydantoin + Ammonia (R02922, EC 3.5.4.21). Catalysed by cytosine/creatinine deaminase: codA (HNI00_04335), HNI00_07825.
* L-Glutamate 5-semialdehyde => L-Glutamate. L-Glutamate 5-semialdehyde + NAD+ + H2O <=> L-Glutamate + NADH + H+ (R00245, EC 1.2.1.88). Catalysed by RHH-type transcriptional regulator, proline utilization regulon repressor / proline dehydrogenase / delta 1-pyrroline-5-carboxylate dehydrogenase: pruA.
* (S)-1-Pyrroline-5-carboxylate => L-Glutamate. (S)-1-Pyrroline-5-carboxylate + NAD+ + 2 H2O <=> L-Glutamate + NADH + H+ (R00707, EC 1.2.1.88). Catalysed by RHH-type transcriptional regulator, proline utilization regulon repressor / proline dehydrogenase / delta 1-pyrroline-5-carboxylate dehydrogenase: pruA.
* L-1-Pyrroline-3-hydroxy-5-carboxylate => Hydroxyproline. Hydroxyproline + NAD+ <=> L-1-Pyrroline-3-hydroxy-5-carboxylate + NADH + H+ (R03291, EC 1.5.1.2). Catalysed by pyrroline-5-carboxylate reductase: proC.
* L-1-Pyrroline-3-hydroxy-5-carboxylate => Hydroxyproline. Hydroxyproline + NADP+ <=> L-1-Pyrroline-3-hydroxy-5-carboxylate + NADPH + H+ (R03293, EC 1.5.1.2). Catalysed by pyrroline-5-carboxylate reductase: proC.
* L-4-Hydroxyglutamate semialdehyde => L-erythro-4-Hydroxyglutamate. L-erythro-4-Hydroxyglutamate + NADH + H+ <=> L-4-Hydroxyglutamate semialdehyde + NAD+ + H2O (R05051, EC 1.2.1.88). Catalysed by RHH-type transcriptional regulator, proline utilization regulon repressor / proline dehydrogenase / delta 1-pyrroline-5-carboxylate dehydrogenase: pruA.
* L-erythro-4-Hydroxyglutamate => (4R)-4-Hydroxy-2-oxoglutarate. L-erythro-4-Hydroxyglutamate + 2-Oxoglutarate <=> (4R)-4-Hydroxy-2-oxoglutarate + L-Glutamate (R05052, EC 2.6.1.1). Catalysed by aspartate aminotransferase: HNI00_01705.
* L-1-Pyrroline-3-hydroxy-5-carboxylate => L-erythro-4-Hydroxyglutamate. L-1-Pyrroline-3-hydroxy-5-carboxylate + NAD+ + 2 H2O <=> L-erythro-4-Hydroxyglutamate + NADH + H+ (R04444, EC 1.2.1.88). Catalysed by RHH-type transcriptional regulator, proline utilization regulon repressor / proline dehydrogenase / delta 1-pyrroline-5-carboxylate dehydrogenase: pruA.
* L-1-Pyrroline-3-hydroxy-5-carboxylate => L-erythro-4-Hydroxyglutamate. L-1-Pyrroline-3-hydroxy-5-carboxylate + NADP+ + 2 H2O <=> L-erythro-4-Hydroxyglutamate + NADPH + H+ (R04445, EC 1.2.1.88). Catalysed by RHH-type transcriptional regulator, proline utilization regulon repressor / proline dehydrogenase / delta 1-pyrroline-5-carboxylate dehydrogenase: pruA.
* L-Ornithine <=> L-Proline. L-Ornithine <=> L-Proline + Ammonia (R00671, EC 4.3.1.12). Catalysed by arginine dihydrolase / ornithine cyclodeaminase: HNI00_13090.
* Peptide => L-Proline. Peptide + H2O <=> L-Proline + Peptide (R00135, EC 3.4.11.5). Catalysed by proline iminopeptidase: pip (HNI00_10180).

This pathway is Arginine and proline metabolism - Thermoleptolyngbya oregonensis.
KEGG pathway tog00330
Class: Metabolism > Amino acid metabolism

Modules complete in this genome
* Proline biosynthesis, glutamate => proline (M00015)
* Proline degradation, proline => glutamate (M00970)
